Histidine metabolism - Sodalis praecaptivus
KEGG pathway sod00340
Organism: Sodalis praecaptivus (Prokaryotes > Bacteria > Enterobacteria > Sodalis)
Projected from a reference pathway through KEGG orthologs, so not all of it need apply to this organism.
Class: Metabolism > Amino acid metabolism

[Histidine biosynthesis, PRPP => histidine (module M00026, complete in this genome)]
Step 1: 5-Phospho-alpha-D-ribose 1-diphosphate <=> 1-(5-Phospho-D-ribosyl)-ATP. 1-(5-Phospho-D-ribosyl)-ATP + Diphosphate <=> ATP + 5-Phospho-alpha-D-ribose 1-diphosphate (R01071, EC 2.4.2.17). Catalysed by ATP phosphoribosyltransferase: hisG (Sant_1483).
Step 2: 1-(5-Phospho-D-ribosyl)-ATP => Phosphoribosyl-AMP. 1-(5-Phospho-D-ribosyl)-ATP + H2O <=> Phosphoribosyl-AMP + Diphosphate (R04035, EC 3.6.1.31). Catalysed by phosphoribosyl-AMP cyclohydrolase / phosphoribosyl-ATP pyrophosphohydrolase: hisI (Sant_1476).
Step 3: Phosphoribosyl-AMP => 5-(5-Phospho-D-ribosylaminoformimino)-1-(5-phosphoribosyl)-imidazole-4-carboxamide. Phosphoribosyl-AMP + H2O <=> 5-(5-Phospho-D-ribosylaminoformimino)-1-(5-phosphoribosyl)-imidazole-4-carboxamide (R04037, EC 3.5.4.19). Catalysed by phosphoribosyl-AMP cyclohydrolase / phosphoribosyl-ATP pyrophosphohydrolase: hisI.
Step 4: 5-(5-Phospho-D-ribosylaminoformimino)-1-(5-phosphoribosyl)-imidazole-4-carboxamide <=> N-(5'-Phospho-D-1'-ribulosylformimino)-5-amino-1-(5''-phospho-D-ribosyl)-4-imidazolecarboxamide (R04640, EC 5.3.1.16). Catalysed by phosphoribosylformimino-5-aminoimidazole carboxamide ribotide isomerase: hisA (Sant_1478).
Step 5: N-(5'-Phospho-D-1'-ribulosylformimino)-5-amino-1-(5''-phospho-D-ribosyl)-4-imidazolecarboxamide => D-erythro-1-(Imidazol-4-yl)glycerol 3-phosphate. N-(5'-Phospho-D-1'-ribulosylformimino)-5-amino-1-(5''-phospho-D-ribosyl)-4-imidazolecarboxamide + L-Glutamine <=> D-erythro-1-(Imidazol-4-yl)glycerol 3-phosphate + 1-(5'-Phosphoribosyl)-5-amino-4-imidazolecarboxamide + L-Glutamate (R04558, EC 4.3.2.10). Catalysed by imidazole glycerol-phosphate synthase subunit HisF: hisF (Sant_1477); imidazole glycerol-phosphate synthase subunit HisH: hisH (Sant_1479).
Step 6: D-erythro-1-(Imidazol-4-yl)glycerol 3-phosphate => 3-(Imidazol-4-yl)-2-oxopropyl phosphate. D-erythro-1-(Imidazol-4-yl)glycerol 3-phosphate <=> 3-(Imidazol-4-yl)-2-oxopropyl phosphate + H2O (R03457, EC 4.2.1.19). Catalysed by imidazoleglycerol-phosphate dehydratase / histidinol-phosphatase: hisB (Sant_1480).
Step 7: 3-(Imidazol-4-yl)-2-oxopropyl phosphate <=> L-Histidinol phosphate. L-Histidinol phosphate + 2-Oxoglutarate <=> 3-(Imidazol-4-yl)-2-oxopropyl phosphate + L-Glutamate (R03243, EC 2.6.1.9). Catalysed by histidinol-phosphate aminotransferase: Sant_0040, hisC (Sant_1481).
Step 8: L-Histidinol phosphate => L-Histidinol. L-Histidinol phosphate + H2O <=> L-Histidinol + Orthophosphate (R03013, EC 3.1.3.15). Catalysed by imidazoleglycerol-phosphate dehydratase / histidinol-phosphatase: hisB.
Step 9: L-Histidinol => L-Histidinal. L-Histidinol + NAD+ <=> L-Histidinal + NADH + H+ (R03012, EC 1.1.1.23). Catalysed by histidinol dehydrogenase: hisD (Sant_1482).
Step 10: L-Histidinal => L-Histidine. L-Histidinal + H2O + NAD+ <=> L-Histidine + NADH + H+ (R01163, EC 1.1.1.23). Catalysed by histidinol dehydrogenase: hisD.

[Histidine degradation, histidine => N-formiminoglutamate => glutamate (module M00045, complete in this genome)]
Step 1: L-Histidine => Urocanate. L-Histidine <=> Urocanate + Ammonia (R01168, EC 4.3.1.3). Catalysed by histidine ammonia-lyase: Sant_P0122, Sant_P0133, Sant_2167.
Step 2: Urocanate => 4-Imidazolone-5-propanoate. 4-Imidazolone-5-propanoate <=> Urocanate + H2O (R02914, EC 4.2.1.49). Catalysed by urocanate hydratase: Sant_2166.
Step 3: 4-Imidazolone-5-propanoate => N-Formimino-L-glutamate. 4-Imidazolone-5-propanoate + H2O <=> N-Formimino-L-glutamate (R02288, EC 3.5.2.7). Catalysed by imidazolonepropionase: Sant_2171.
Step 4: N-Formimino-L-glutamate => N-Formyl-L-glutamate. N-Formimino-L-glutamate + H2O <=> N-Formyl-L-glutamate + Ammonia (R02286, EC 3.5.3.13). Catalysed by formimidoylglutamate deiminase: Sant_2169.
Step 5: N-Formyl-L-glutamate => L-Glutamate. N-Formyl-L-glutamate + H2O <=> Formate + L-Glutamate (R00525, EC 3.5.1.68). Catalysed by N-formylglutamate deformylase: Sant_2172.

[Further reactions]
- Imidazole-4-acetaldehyde => Imidazole-4-acetate. Imidazole-4-acetaldehyde + NAD+ + H2O <=> Imidazole-4-acetate + NADH + H+ (R04065, EC 1.2.1.3). Catalysed by aldehyde dehydrogenase (NAD+): Sant_0684, Sant_P0356.

[Modules complete in this genome]
- Histidine biosynthesis, PRPP => histidine (M00026)
- Histidine degradation, histidine => N-formiminoglutamate => glutamate (M00045)
